Lysine biosynthesis - Horticoccus luteus
KEGG pathway ole00300
Organism: Horticoccus luteus (Prokaryotes > Bacteria > Verrucomicrobiota > Horticoccus)
Projected from a reference pathway through KEGG orthologs, so not all of it need apply to this organism.
Class: Metabolism > Amino acid metabolism

[Lysine biosynthesis, DAP aminotransferase pathway, aspartate => lysine (module M00527, complete in this genome)]
1) L-Aspartate => 4-Phospho-L-aspartate. ATP + L-Aspartate <=> ADP + 4-Phospho-L-aspartate (R00480, EC 2.7.2.4). Catalysed by aspartate kinase: K0B96_08040.
2) 4-Phospho-L-aspartate => L-Aspartate 4-semialdehyde. L-Aspartate 4-semialdehyde + Orthophosphate + NADP+ <=> 4-Phospho-L-aspartate + NADPH + H+ (R02291, EC 1.2.1.11). Catalysed by aspartate-semialdehyde dehydrogenase: K0B96_09915.
3) L-Aspartate 4-semialdehyde => (2S,4S)-4-Hydroxy-2,3,4,5-tetrahydrodipicolinate. L-Aspartate 4-semialdehyde + Pyruvate <=> (2S,4S)-4-Hydroxy-2,3,4,5-tetrahydrodipicolinate + H2O (R10147, EC 4.3.3.7). Catalysed by 4-hydroxy-tetrahydrodipicolinate synthase: K0B96_01810, dapA (K0B96_08365), K0B96_12770.
4) (2S,4S)-4-Hydroxy-2,3,4,5-tetrahydrodipicolinate => 2,3,4,5-Tetrahydrodipicolinate. 2,3,4,5-Tetrahydrodipicolinate + NAD+ + H2O <=> (2S,4S)-4-Hydroxy-2,3,4,5-tetrahydrodipicolinate + NADH + H+ (R04198, EC 1.17.1.8). Catalysed by 4-hydroxy-tetrahydrodipicolinate reductase: dapB (K0B96_08360). Alternatively: 2,3,4,5-Tetrahydrodipicolinate + NADP+ + H2O <=> (2S,4S)-4-Hydroxy-2,3,4,5-tetrahydrodipicolinate + NADPH + H+ (R04199, EC 1.17.1.8). Catalysed by 4-hydroxy-tetrahydrodipicolinate reductase: dapB.
5) 2,3,4,5-Tetrahydrodipicolinate <=> LL-2,6-Diaminoheptanedioate. LL-2,6-Diaminoheptanedioate + 2-Oxoglutarate <=> 2,3,4,5-Tetrahydrodipicolinate + L-Glutamate + H2O (R07613, EC 2.6.1.83). Catalysed by LL-diaminopimelate aminotransferase: K0B96_04255.
6) LL-2,6-Diaminoheptanedioate <=> meso-2,6-Diaminoheptanedioate (R02735, EC 5.1.1.7). Catalysed by diaminopimelate epimerase: dapF (K0B96_10150).
7) meso-2,6-Diaminoheptanedioate => L-Lysine. meso-2,6-Diaminoheptanedioate <=> L-Lysine + CO2 (R00451, EC 4.1.1.20). Catalysed by diaminopimelate decarboxylase: lysA (K0B96_01375), K0B96_06365.

[Lysine biosynthesis, succinyl-DAP pathway, aspartate => lysine (module M00016, partly present)]
1) L-Aspartate => 4-Phospho-L-aspartate. Reaction R00480 (K0B96_08040), as in step 1 of module M00527.
2) 4-Phospho-L-aspartate => L-Aspartate 4-semialdehyde. Reaction R02291 (K0B96_09915), as in step 2 of module M00527.
3) L-Aspartate 4-semialdehyde => (2S,4S)-4-Hydroxy-2,3,4,5-tetrahydrodipicolinate. Reaction R10147 (K0B96_01810, dapA, K0B96_12770), as in step 3 of module M00527.
4) (2S,4S)-4-Hydroxy-2,3,4,5-tetrahydrodipicolinate => 2,3,4,5-Tetrahydrodipicolinate. Reaction R04198 (dapB), as in step 4 of module M00527. Alternatively: Reaction R04199 (dapB), as in step 4 of module M00527.
5) 2,3,4,5-Tetrahydrodipicolinate => N-Succinyl-2-L-amino-6-oxoheptanedioate. Reaction R04365. No gene is listed for this step.
6) N-Succinyl-2-L-amino-6-oxoheptanedioate <=> N-Succinyl-LL-2,6-diaminoheptanedioate. N-Succinyl-LL-2,6-diaminoheptanedioate + 2-Oxoglutarate <=> N-Succinyl-2-L-amino-6-oxoheptanedioate + L-Glutamate (R04475, EC 2.6.1.17). Catalysed by acetylornithine/N-succinyldiaminopimelate aminotransferase: K0B96_01575.
7) N-Succinyl-LL-2,6-diaminoheptanedioate => LL-2,6-Diaminoheptanedioate. N-Succinyl-LL-2,6-diaminoheptanedioate + H2O <=> Succinate + LL-2,6-Diaminoheptanedioate (R02734, EC 3.5.1.18). Catalysed by succinyl-diaminopimelate desuccinylase: K0B96_16660.
8) LL-2,6-Diaminoheptanedioate <=> meso-2,6-Diaminoheptanedioate. Reaction R02735 (dapF), as in step 6 of module M00527.
9) meso-2,6-Diaminoheptanedioate => L-Lysine. Reaction R00451 (lysA, K0B96_06365), as in step 7 of module M00527.

[Further reactions]
* L-2-Amino-6-oxoheptanedioate <=> meso-2,6-Diaminoheptanedioate. meso-2,6-Diaminoheptanedioate + NADP+ + H2O <=> L-2-Amino-6-oxoheptanedioate + Ammonia + NADPH + H+ (R02755, EC 1.4.1.16). Catalysed by diaminopimelate dehydrogenase: K0B96_00385.
* meso-2,6-Diaminoheptanedioate => UDP-N-acetylmuramoyl-L-alanyl-gamma-D-glutamyl-meso-2,6-diaminopimelate. ATP + UDP-N-acetylmuramoyl-L-alanyl-D-glutamate + meso-2,6-Diaminoheptanedioate <=> ADP + Orthophosphate + UDP-N-acetylmuramoyl-L-alanyl-gamma-D-glutamyl-meso-2,6-diaminopimelate (R02788, EC 6.3.2.13). Catalysed by UDP-N-acetylmuramoyl-L-alanyl-D-glutamate--2,6-diaminopimelate ligase: K0B96_12295.
* UDP-N-acetylmuramoyl-L-alanyl-gamma-D-glutamyl-meso-2,6-diaminopimelate => UDP-N-acetylmuramoyl-L-alanyl-D-glutamyl-6-carboxy-L-lysyl-D-alanyl-D-alanine. ATP + UDP-N-acetylmuramoyl-L-alanyl-gamma-D-glutamyl-meso-2,6-diaminopimelate + D-Alanyl-D-alanine <=> ADP + Orthophosphate + UDP-N-acetylmuramoyl-L-alanyl-D-glutamyl-6-carboxy-L-lysyl-D-alanyl-D-alanine (R04617, EC 6.3.2.10). Catalysed by UDP-N-acetylmuramoyl-tripeptide--D-alanyl-D-alanine ligase: K0B96_12290.
* L-Homoserine <=> L-Aspartate 4-semialdehyde. L-Homoserine + NAD+ <=> L-Aspartate 4-semialdehyde + NADH + H+ (R01773, EC 1.1.1.3). Catalysed by homoserine dehydrogenase: K0B96_08035.
* L-Homoserine <=> L-Aspartate 4-semialdehyde. L-Homoserine + NADP+ <=> L-Aspartate 4-semialdehyde + NADPH + H+ (R01775, EC 1.1.1.3). Catalysed by homoserine dehydrogenase: K0B96_08035.

[Compounds on the reference map, across all species]
Acetyl-CoA; 2-Oxoglutarate; L-Lysine; L-Aspartate; L-Homoserine; 2-Oxoadipate; L-Aspartate 4-semialdehyde; N6-(L-1,3-Dicarboxypropyl)-L-lysine; LL-2,6-Diaminoheptanedioate; meso-2,6-Diaminoheptanedioate; L-2-Aminoadipate; (R)-2-Hydroxybutane-1,2,4-tricarboxylate; 4-Phospho-L-aspartate; L-2-Amino-6-oxoheptanedioate; 2,3,4,5-Tetrahydrodipicolinate; (Z)-But-1-ene-1,2,4-tricarboxylate; L-2-Aminoadipate 6-semialdehyde; N6-Acetyl-LL-2,6-diaminoheptanedioate; N-Succinyl-LL-2,6-diaminoheptanedioate; N-Succinyl-2-L-amino-6-oxoheptanedioate; UDP-N-acetylmuramoyl-L-alanyl-gamma-D-glutamyl-meso-2,6-diaminopimelate; UDP-N-acetylmuramoyl-L-alanyl-D-glutamyl-6-carboxy-L-lysyl-D-alanyl-D-alanine; alpha-Aminoadipoyl-S-acyl enzyme; N-Acetyl-L-2-amino-6-oxopimelate; L-2-Aminoadipate adenylate; Homoisocitrate; L-Pyrrolysine; LysW-gamma-L-alpha-aminoadipate; LysW-gamma-L-alpha-aminoadipyl 6-phosphate; LysW-gamma-L-alpha-aminoadipate 6-semialdehyde; LysW-gamma-L-lysine; (2S,4S)-4-Hydroxy-2,3,4,5-tetrahydrodipicolinate; (2R,3R)-3-Methylornithine; (2R,3R)-3-Methylornithinyl-N6-lysine; (2R,3R)-3-Methylglutamyl-5-semialdehyde-N6-lysine

[Modules complete in this genome]
* Lysine biosynthesis, DAP dehydrogenase pathway, aspartate => lysine (M00526)
* Lysine biosynthesis, DAP aminotransferase pathway, aspartate => lysine (M00527)

[Related pathways]
* Glycolysis / Gluconeogenesis; Citrate cycle (TCA cycle); Alanine, aspartate and glutamate metabolism; Glycine, serine and threonine metabolism; Lysine degradation; Peptidoglycan biosynthesis; Pyruvate metabolism
